Organism: Oceanidesulfovibrio marinus CS1, genome GCF_013085545.1 (Thermodesulfobacteriota); 8 of 16 orthologous groups of one pathway present.

- RpoA, DNA-directed RNA polymerase, alpha subunit/40 kD subunit (COG0202): E8L03_RS01485 (WP_144306395.1, 347 aa)
- RpoB, DNA-directed RNA polymerase, beta subunit/140 kD subunit (COG0085): E8L03_RS17075 (WP_171267999.1, 1367 aa)
- RpoC, DNA-directed RNA polymerase, beta' subunit/160 kD subunit (COG0086): E8L03_RS17080 (WP_144305252.1, 1384 aa)
- RpoD, DNA-directed RNA polymerase, sigma subunit (sigma70/sigma32) (COG0568): E8L03_RS04385 (WP_144234654.1, 589 aa), E8L03_RS04870 (WP_144234745.1, 371 aa)
- RpoE, DNA-directed RNA polymerase specialized sigma subunit, sigma24 family (COG1595): E8L03_RS08790 (WP_171267127.1, 178 aa), E8L03_RS09310 (WP_171267190.1, 193 aa), E8L03_RS18890 (WP_171268189.1, 227 aa)
- RpoN, DNA-directed RNA polymerase specialized sigma subunit, sigma54 homolog (COG1508): E8L03_RS03420 (WP_144307359.1, 471 aa)
- RpoZ, DNA-directed RNA polymerase, subunit K/omega (COG1758): E8L03_RS16340 (WP_144306350.1, 70 aa)
- FliA, DNA-directed RNA polymerase specialized sigma subunit (COG1191): E8L03_RS12540 (WP_144307116.1, 268 aa)
Not found in this genome: RpoE (COG3343), RpoEps (COG5503), RpoF (COG1460), RPB5 (COG2012), RPB7 (COG1095), RPB9 (COG1594), RPB11 (COG1761), RPC10 (COG1996)

Pathway or system: RNA polymerase.
